IMP biosynthesis via de novo pathway in Smittium culicis

Class: Purine metabolism. Proteins placed by automatic annotation (unreviewed entries).

Sub-pathway: 5-amino-1-(5-phospho-D-ribosyl)imidazole from N(2)-formyl-N(1)-(5-phospho-D-ribosyl)glycinamide
Step 1 of 2: phosphoribosylformylglycinamidine synthase (EC 6.3.5.3). Genes: AYI69_g9692 (A0A1R1XB08), AYI70_g1053 (A0A1R1YEA0)
  N(2)-formyl-N(1)-(5-phospho-beta-D-ribosyl)glycinamide + L-glutamine + ATP + H2O = 2-formamido-N(1)-(5-O-phospho-beta-D-ribosyl)acetamidine + L-glutamate + ADP + phosphate + H(+) [RHEA:17129]
Step 2 of 2: phosphoribosylformylglycinamidine cyclo-ligase (EC 6.3.3.1); phosphoribosylamine--glycine ligase (EC 6.3.4.13). Genes: AYI69_g8789 (A0A1R1XH33), AYI70_g7539 (A0A1R1XK58)
  2-formamido-N(1)-(5-O-phospho-beta-D-ribosyl)acetamidine + ATP = 5-amino-1-(5-phospho-beta-D-ribosyl)imidazole + ADP + phosphate + H(+) [RHEA:23032]
  5-phospho-beta-D-ribosylamine + glycine + ATP = N(1)-(5-phospho-beta-D-ribosyl)glycinamide + ADP + phosphate + H(+) [RHEA:17453]

Sub-pathway: 5-amino-1-(5-phospho-D-ribosyl)imidazole-4-carboxylate from 5-amino-1-(5-phospho-D-ribosyl)imidazole (carboxylase route)
Step 1 of 1: phosphoribosylaminoimidazole carboxylase (EC 4.1.1.21). Genes: AYI69_g10761 (A0A1R1X3S4), AYI70_g10835 (A0A1R1X4Q1), AYI70_g8415 (A0A1R1XG23), AYI70_g7428 (A0A1R1XKM8), AYI69_g6675 (A0A1R1XXA8)
  5-amino-1-(5-phospho-D-ribosyl)imidazole-4-carboxylate + H(+) = 5-amino-1-(5-phospho-beta-D-ribosyl)imidazole + CO2 [RHEA:10792]

Sub-pathway: 5-amino-1-(5-phospho-D-ribosyl)imidazole-4-carboxamide from 5-amino-1-(5-phospho-D-ribosyl)imidazole-4-carboxylate
Step 2 of 2: adenylosuccinate lyase (EC 4.3.2.2). Genes: AYI70_g11160 (A0A1R1X343)
  N(6)-(1,2-dicarboxyethyl)-AMP = fumarate + AMP [RHEA:16853]
  (2S)-2-[5-amino-1-(5-phospho-beta-D-ribosyl)imidazole-4-carboxamido]succinate = 5-amino-1-(5-phospho-beta-D-ribosyl)imidazole-4-carboxamide + fumarate [RHEA:23920]
Step 2 of 2: adenylosuccinate lyase (EC 4.3.2.2). Genes: AYI69_g1144 (A0A1R1XT10)
  (2S)-2-[5-amino-1-(5-phospho-beta-D-ribosyl)imidazole-4-carboxamido]succinate = 5-amino-1-(5-phospho-beta-D-ribosyl)imidazole-4-carboxamide + fumarate [RHEA:23920]
  N(6)-(1,2-dicarboxyethyl)-AMP = fumarate + AMP [RHEA:16853]

Sub-pathway: N(1)-(5-phospho-D-ribosyl)glycinamide from 5-phospho-alpha-D-ribose 1-diphosphate
Step 1 of 2: amidophosphoribosyltransferase (EC 2.4.2.14). Genes: AYI70_g3941 (A0A1R1XTT2), AYI69_g3553 (A0A1R1YJG1)
  5-phospho-beta-D-ribosylamine + L-glutamate + diphosphate = 5-phospho-alpha-D-ribose 1-diphosphate + L-glutamine + H2O [RHEA:14905]

Not placed at a step:
Other members. Genes: AYI70_g11428 (A0A1R1X1T0), AYI69_g8044 (A0A1R1XMM3), AYI70_g11256 (A0A1R1XNV9), AYI69_g7634 (A0A1R1XQQ2), AYI69_g5949 (A0A1R1Y2M3)
